Arginine and proline metabolism - Haloterrigena alkaliphila
KEGG pathway hakz00330
Organism: Haloterrigena alkaliphila (Prokaryotes > Archaea > Methanobacteriota > Haloterrigena)
Genes are placed on KEGG's reference pathway by orthology. The organism may not use every step.
Class: Metabolism > Amino acid metabolism

Polyamine biosynthesis, arginine => agmatine => putrescine => spermidine (module M00133, partly present)
1) L-Arginine => Agmatine. L-Arginine <=> Agmatine + CO2 (R00566, EC 4.1.1.19). Catalysed by arginine decarboxylase: J0X25_04595.
2) Agmatine => Putrescine. Agmatine + H2O <=> Putrescine + Urea (R01157, EC 3.5.3.11). Catalysed by agmatinase: speB (J0X25_03875).
3) New starting compound: S-Adenosyl-L-methionine => S-Adenosylmethioninamine. Reaction R00178. No gene is listed for this step.
4) S-Adenosylmethioninamine + Putrescine => Spermidine. Reaction R01920. No gene is listed for this step.

Further reactions
  N4-Acetylaminobutanal => 4-Acetamidobutanoate. N4-Acetylaminobutanal + NAD+ + H2O <=> 4-Acetamidobutanoate + NADH + H+ (R05050, EC 1.2.1.3). Catalysed by aldehyde dehydrogenase (NAD+): J0X25_02495, J0X25_04470, J0X25_12690, J0X25_16275.
  L-Proline => (S)-1-Pyrroline-5-carboxylate. L-Proline + Quinone <=> (S)-1-Pyrroline-5-carboxylate + Hydroquinone (R01253, EC 1.5.5.2). Catalysed by proline dehydrogenase: J0X25_01275.
  L-Arginine => L-Ornithine. L-Arginine + H2O <=> L-Ornithine + Urea (R00551, EC 3.5.3.1). Catalysed by arginase: rocF (J0X25_17815).
  4-Guanidinobutanamide => 4-Guanidinobutanoate. 4-Guanidinobutanamide + H2O <=> 4-Guanidinobutanoate + Ammonia (R03180, EC 3.5.1.4). Catalysed by amidase: J0X25_03870, J0X25_19585.
  4-Aminobutyraldehyde => 4-Aminobutanoate. 4-Aminobutyraldehyde + NADP+ + H2O <=> 4-Aminobutanoate + NADPH + H+ (R01986, EC 1.2.1.3). Catalysed by aldehyde dehydrogenase (NAD+): J0X25_02495, J0X25_04470, J0X25_12690, J0X25_16275.
  4-Aminobutyraldehyde => 4-Aminobutanoate. 4-Aminobutyraldehyde + NAD+ + H2O <=> 4-Aminobutanoate + NADH + H+ (R02549, EC 1.2.1.3). Catalysed by aldehyde dehydrogenase (NAD+): J0X25_02495, J0X25_04470, J0X25_12690, J0X25_16275.
  Creatinine <=> Creatine. Creatinine + H2O <=> Creatine (R01884, EC 3.5.2.10). Catalysed by creatinine amidohydrolase: J0X25_08750, J0X25_11615.
  N-Methylhydantoin <=> N-Carbamoylsarcosine. ATP + N-Methylhydantoin + 2 H2O <=> ADP + Orthophosphate + N-Carbamoylsarcosine (R03187, EC 3.5.2.14). Catalysed by N-methylhydantoinase A: J0X25_05540, J0X25_19100, J0X25_19125, J0X25_19625; N-methylhydantoinase B: J0X25_05545, J0X25_19095, J0X25_19130, J0X25_19620.
  L-erythro-4-Hydroxyglutamate => (4R)-4-Hydroxy-2-oxoglutarate. L-erythro-4-Hydroxyglutamate + 2-Oxoglutarate <=> (4R)-4-Hydroxy-2-oxoglutarate + L-Glutamate (R05052, EC 2.6.1.1). Catalysed by aspartate aminotransferase: J0X25_12965, J0X25_16720.

Other genes on the map
  J0X25_02280: TIGR00300 family protein [K28013; EC 4.3.1.12]
